Threonine biosynthesis in Luteolibacter luteus G-1-1-1

Genome GCF_012913485.1 (Verrucomicrobiota); 3 of 3 orthologous groups present.

- ThrB, Homoserine kinase (COG0083; EC 2.7.1.39): HHL09_RS14775 (WP_169455396.1, 320 aa)
- SrkA, Homoserine kinase (COG2334; EC 2.7.1.39): HHL09_RS03130 (WP_169453032.1, 374 aa), HHL09_RS10305 (WP_169454561.1, 384 aa)
- ThrC, Threonine synthase (COG0498; EC 4.2.3.1): HHL09_RS14785 (WP_169455398.1, 433 aa)
